A KEGG organism pathway
Organism: Nonlabens tegetincola (Prokaryotes > Bacteria > Bacteroidota > Nonlabens)
Derived from the reference map by orthology, which does not show that the pathway is active here.
Only part of this genome's gene assignments is listed here.

[Reactions]
  3-Methyl-2-oxobutanoic acid => L-Valine. L-Valine + 2-Oxoglutarate <=> 3-Methyl-2-oxobutanoic acid + L-Glutamate (R01214, EC 2.6.1.42). Catalysed by branched-chain amino acid aminotransferase: BST91_04255, BST91_05060.
  (S)-3-Methyl-2-oxopentanoic acid => L-Isoleucine. L-Isoleucine + 2-Oxoglutarate <=> (S)-3-Methyl-2-oxopentanoic acid + L-Glutamate (R02199, EC 2.6.1.42). Catalysed by branched-chain amino acid aminotransferase: BST91_04255, BST91_05060.
  3-Methyl-2-oxobutanoic acid => L-Valine. L-Valine + H2O + NAD+ <=> 3-Methyl-2-oxobutanoic acid + Ammonia + NADH + H+ (R01434, EC 1.4.1.9). Catalysed by leucine dehydrogenase: BST91_08770.
  (S)-3-Methyl-2-oxopentanoic acid => L-Isoleucine. L-Isoleucine + NAD+ + H2O <=> (S)-3-Methyl-2-oxopentanoic acid + Ammonia + NADH + H+ (R02196, EC 1.4.1.9). Catalysed by leucine dehydrogenase: BST91_08770.
  L-Leucine <=> 4-Methyl-2-oxopentanoate. L-Leucine + H2O + NAD+ <=> 4-Methyl-2-oxopentanoate + Ammonia + NADH + H+ (R01088, EC 1.4.1.9). Catalysed by leucine dehydrogenase: BST91_08770.
  L-Leucine <=> 4-Methyl-2-oxopentanoate. L-Leucine + 2-Oxoglutarate <=> 4-Methyl-2-oxopentanoate + L-Glutamate (R01090, EC 2.6.1.42). Catalysed by branched-chain amino acid aminotransferase: BST91_04255, BST91_05060.

The pathway described above: Valine, leucine and isoleucine biosynthesis - Nonlabens tegetincola
KEGG pathway nsd00290
Class: Metabolism > Amino acid metabolism
